# RNA biosynthesis > transcriptional regulation > GRF-GIF transcription factor complex > component GRF

Organism: Gossypium hirsutum
Source: MapMan bin assignment (PLAZA 5.0)

Genes assigned to this bin (35):
Gohir.A09G137600, Gohir.D05G265700, Gohir.A13G157400, Gohir.D13G196600, Gohir.D12G247500, Gohir.D06G023100, Gohir.A12G246800, Gohir.A10G053300, Gohir.A08G175500, Gohir.D03G030700, Gohir.D05G034800, Gohir.A05G263400, Gohir.D04G103100, Gohir.A02G149700, Gohir.A11G081800, Gohir.A06G026000, Gohir.A05G212300, Gohir.A10G089300, Gohir.A12G240900, Gohir.D10G098800, Gohir.D09G137000, Gohir.A13G191200, Gohir.D03G054900, Gohir.A02G125800, Gohir.D13G162200,
Gohir.A02G080200, Gohir.D11G086500, Gohir.A12G223200, Gohir.D08G194200, Gohir.A05G033300, Gohir.D12G242200, Gohir.D02G088000, Gohir.D05G215500, Gohir.D10G055100, Gohir.D12G225800

Identifier: 15.5.50.1
Parent bin: RNA biosynthesis > transcriptional regulation > GRF-GIF transcription factor complex
